Pathway: Propanoate metabolism - Pseudomonas cichorii
KEGG pathway pci00640
Organism: Pseudomonas cichorii (Prokaryotes > Bacteria > other Gammaproteobacteria > Pseudomonas)
Derived from the reference map by orthology, which does not show that the pathway is active here.
Only part of this genome's gene assignments is listed here.
Class: Metabolism > Carbohydrate metabolism

Reactions:
3-Oxopropanoate => Acetyl-CoA. 3-Oxopropanoate + CoA + NAD+ <=> Acetyl-CoA + CO2 + NADH + H+ (R00705, EC 1.2.1.18, 1.2.1.27). Catalysed by malonate-semialdehyde dehydrogenase (acetylating) / methylmalonate-semialdehyde dehydrogenase: PCH70_06670, PCH70_17470.
3-Oxopropanoate => Acetyl-CoA. 3-Oxopropanoate + CoA + NADP+ <=> Acetyl-CoA + CO2 + NADPH + H+ (R00706, EC 1.2.1.18). Catalysed by malonate-semialdehyde dehydrogenase (acetylating) / methylmalonate-semialdehyde dehydrogenase: PCH70_06670, PCH70_17470.
Propanoyl-CoA => (S)-Methylmalonyl-CoA. ATP + Propanoyl-CoA + HCO3- <=> ADP + Orthophosphate + (S)-Methylmalonyl-CoA (R01859, EC 6.4.1.3). Catalysed by acetyl-CoA/propionyl-CoA/long-chain acyl-CoA carboxylase, biotin carboxylase, biotin carboxyl carrier protein: PCH70_40110.
Oxaloacetate + Propanoyl-CoA <=> 2-Methylcitrate. 2-Methylcitrate + CoA <=> Propanoyl-CoA + Oxaloacetate + H2O (R00931, EC 2.3.3.5). Catalysed by 2-methylcitrate synthase: PCH70_29940.
(Z)-But-2-ene-1,2,3-tricarboxylate <=> (2S,3R)-3-Hydroxybutane-1,2,3-tricarboxylate. (2S,3R)-3-Hydroxybutane-1,2,3-tricarboxylate <=> (Z)-But-2-ene-1,2,3-tricarboxylate + H2O (R04425, EC 4.2.1.99). Catalysed by aconitate hydratase 2 / 2-methylisocitrate dehydratase: PCH70_15310.
(2S,3R)-3-Hydroxybutane-1,2,3-tricarboxylate <=> Succinate. (2S,3R)-3-Hydroxybutane-1,2,3-tricarboxylate <=> Pyruvate + Succinate (R00409, EC 4.1.3.30). Catalysed by isocitrate/methylisocitrate lyase: PCH70_18260.
Propanoyl-CoA <=> Propionyladenylate. Propionyladenylate + CoA <=> AMP + Propanoyl-CoA (R00926, EC 6.2.1.1). Catalysed by acetyl-CoA synthetase: PCH70_07980, PCH70_13460.
Propionyladenylate <=> Propanoate. ATP + Propanoate <=> Diphosphate + Propionyladenylate (R01354, EC 6.2.1.1). Catalysed by acetyl-CoA synthetase: PCH70_07980, PCH70_13460.
Propanoyl phosphate <=> Propanoyl-CoA. Propanoyl-CoA + Orthophosphate <=> Propanoyl phosphate + CoA (R00921, EC 2.3.1.8). Catalysed by phosphate acetyltransferase: PCH70_09360.
Thiamin diphosphate + 2-Oxobutanoate => 2-(alpha-Hydroxypropyl)thiamine diphosphate. 2-Oxobutanoate + Thiamin diphosphate <=> 2-(alpha-Hydroxypropyl)thiamine diphosphate + CO2 (R10996, EC 1.2.4.4). Catalysed by 2-oxoisovalerate dehydrogenase E1 component subunit alpha: PCH70_09520; 2-oxoisovalerate dehydrogenase E1 component subunit beta: PCH70_09530.
2-(alpha-Hydroxypropyl)thiamine diphosphate + Enzyme N6-(lipoyl)lysine <=> Enzyme N6-(S-propyldihydrolipoyl)lysine + Thiamin diphosphate (R10997, EC 1.2.4.4). Catalysed by 2-oxoisovalerate dehydrogenase E1 component subunit alpha: PCH70_09520; 2-oxoisovalerate dehydrogenase E1 component subunit beta: PCH70_09530.
Enzyme N6-(dihydrolipoyl)lysine => Enzyme N6-(lipoyl)lysine. Enzyme N6-(dihydrolipoyl)lysine + NAD+ <=> Enzyme N6-(lipoyl)lysine + NADH + H+ (R07618, EC 1.8.1.4). Catalysed by dihydrolipoyl dehydrogenase: PCH70_30700.
Propenoyl-CoA => Propanoyl-CoA. Propanoyl-CoA + NADP+ <=> Propenoyl-CoA + NADPH + H+ (R00919, EC 1.3.1.-). Catalysed by acrylyl-CoA reductase (NADPH): PCH70_27150.
beta-Alanine <=> 3-Oxopropanoate. beta-Alanine + 2-Oxoglutarate <=> 3-Oxopropanoate + L-Glutamate (R00908, EC 2.6.1.19). Catalysed by 4-aminobutyrate aminotransferase / (S)-3-amino-2-methylpropionate transaminase / 5-aminovalerate transaminase: PCH70_02790.
Acetyl-CoA => Malonyl-CoA. ATP + Acetyl-CoA + HCO3- <=> ADP + Orthophosphate + Malonyl-CoA (R00742, EC 6.4.1.2). Catalysed by acetyl-CoA carboxylase, biotin carboxylase subunit: PCH70_28330, PCH70_46690; acetyl-CoA carboxylase carboxyl transferase subunit alpha: PCH70_12640; acetyl-CoA carboxylase carboxyl transferase subunit beta: PCH70_34470; acetyl-CoA carboxylase biotin carboxyl carrier protein: PCH70_28320, PCH70_28360, PCH70_46680; acetyl-CoA/propionyl-CoA/long-chain acyl-CoA carboxylase, biotin carboxylase, biotin carboxyl carrier protein: PCH70_40110.
(S)-Methylmalonate semialdehyde => Propanoyl-CoA. (S)-Methylmalonate semialdehyde + CoA + NAD+ <=> Propanoyl-CoA + CO2 + NADH + H+ (R00935, EC 1.2.1.27). Catalysed by malonate-semialdehyde dehydrogenase (acetylating) / methylmalonate-semialdehyde dehydrogenase: PCH70_06670, PCH70_17470.

Modules complete in this genome:
Methylcitrate cycle (M00982)
